Glyoxylate and dicarboxylate metabolism - Thiomicrolovo subterrani
KEGG pathway tsub00630
Organism: Thiomicrolovo subterrani (Prokaryotes > Bacteria > Campylobacterota > Thiomicrolovo)
Projected from a reference pathway through KEGG orthologs, so not all of it need apply to this organism.
Only part of this genome's gene assignments is listed here.
Class: Metabolism > Carbohydrate metabolism

Reactions:
- 2-Phosphoglycolate => Glycolate. 2-Phosphoglycolate + H2O <=> Glycolate + Orthophosphate (R01334, EC 3.1.3.18). Catalysed by phosphoglycolate phosphatase: WCX49_05845.
- Citrate <=> cis-Aconitate. Citrate <=> cis-Aconitate + H2O (R01325, EC 4.2.1.3). Catalysed by aconitate hydratase 2 / 2-methylisocitrate dehydratase: acnB (WCX49_05355).
- cis-Aconitate <=> Isocitrate. Isocitrate <=> cis-Aconitate + H2O (R01900, EC 4.2.1.3). Catalysed by aconitate hydratase 2 / 2-methylisocitrate dehydratase: acnB.
- (S)-Malate <=> Oxaloacetate. (S)-Malate + NAD+ <=> Oxaloacetate + NADH + H+ (R00342, EC 1.1.1.37). Catalysed by malate dehydrogenase: mdh (WCX49_06790).
- L-Glutamate => L-Glutamine. ATP + L-Glutamate + Ammonia <=> ADP + Orthophosphate + L-Glutamine (R00253, EC 6.3.1.2). Catalysed by glutamine synthetase: glnA (WCX49_02195).
- Acetate => Acetyl-CoA. ATP + Acetate + CoA <=> AMP + Diphosphate + Acetyl-CoA (R00235, EC 6.2.1.1). Catalysed by acetyl-CoA synthetase: acs (WCX49_09600).
- 4-Hydroxy-2-oxoglutarate <=> Pyruvate + Glyoxylate (R00470, EC 4.1.3.42). Catalysed by 2-dehydro-3-deoxyphosphogluconate aldolase / (4S)-4-hydroxy-2-oxoglutarate aldolase: eda (WCX49_00070).
- N-Formylderivatives => Formate. 10-Formyltetrahydrofolate + H2O <=> Formate + Tetrahydrofolate (R00944, EC 3.5.1.10). Catalysed by formyltetrahydrofolate deformylase: purU (WCX49_06330).
